Protein modification > glycosylation > N-linked glycosylation > dolichol-phosphate-linked oligosaccharide precursor assembly > ALG13-ALG14 UDP-N-acetylglucosamine transferase heterodimer
Amborella trichopoda, MapMan bin assignment (PLAZA 5.0)

Identifier: 18.1.1.4.2
Parent bin: Protein modification > glycosylation > N-linked glycosylation > dolichol-phosphate-linked oligosaccharide precursor assembly
Child terms with annotated genes: Protein modification > glycosylation > N-linked glycosylation > dolichol-phosphate-linked oligosaccharide precursor assembly > ALG13-ALG14 UDP-N-acetylglucosamine transferase heterodimer > catalytic component ALG13 (1); Protein modification > glycosylation > N-linked glycosylation > dolichol-phosphate-linked oligosaccharide precursor assembly > ALG13-ALG14 UDP-N-acetylglucosamine transferase heterodimer > membrane-anchor component ALG14 (1)

Protein modification > glycosylation > N-linked glycosylation > dolichol-phosphate-linked oligosaccharide precursor assembly > ALG13-ALG14 UDP-N-acetylglucosamine transferase heterodimer > catalytic component ALG13 (1):
- ATR0626G001

Protein modification > glycosylation > N-linked glycosylation > dolichol-phosphate-linked oligosaccharide precursor assembly > ALG13-ALG14 UDP-N-acetylglucosamine transferase heterodimer > membrane-anchor component ALG14 (1):
ATR0598G080
